MapMan bin: Multi-process regulation > G-protein-dependent signalling
Species: Cucumis sativus
Database: MapMan bin assignment (MapMan store resource 536)
Identifier: 27.9
Parent bin: Multi-process regulation
Child terms with annotated genes: Multi-process regulation > G-protein-dependent signalling > G-protein coupled receptor (GPCR) (1); Multi-process regulation > G-protein-dependent signalling > heterotrimeric G-protein complex (12); Multi-process regulation > G-protein-dependent signalling > regulatory protein (RGS1) of G-protein signalling (1)

Multi-process regulation > G-protein-dependent signalling > G-protein coupled receptor (GPCR) (1):
- csav3_4g036130

Multi-process regulation > G-protein-dependent signalling > heterotrimeric G-protein complex (12):
csav3_2g013330, csav3_3g046910, csav3_4g036110, csav3_3g001260, csav3_3g012780, csav3_1g004920, csav3_1g041120, csav3_6g042800, csav3_2g001120, csav3_7g023510, csav3_2g013810, csav3_2g014330

Multi-process regulation > G-protein-dependent signalling > regulatory protein (RGS1) of G-protein signalling (1):
csav3_5g030670
